5-phospho-alpha-D-ribose 1-diphosphate biosynthesis in Amazona aestiva

Class: Metabolic intermediate biosynthesis. Proteins placed by automatic annotation (unreviewed entries).

Sub-pathway: 5-phospho-alpha-D-ribose 1-diphosphate from D-ribose 5-phosphate (route I)
Step 1 of 1: ribose-phosphate diphosphokinase (EC 2.7.6.1). Genes: AAES_125985 (A0A0Q3M442), AAES_05833 (A0A0Q3XA03)
  D-ribose 5-phosphate + ATP = 5-phospho-alpha-D-ribose 1-diphosphate + AMP + H(+) [RHEA:15609]

Not placed at a step:
Other members. Genes: AAES_197864 (A0A0Q3TT27)
